Glycolate biosynthesis in Pseudomonas leptonychotis

Class: Organic acid metabolism. Proteins placed by automatic annotation (unreviewed entries).

Sub-pathway: glycolate from 2-phosphoglycolate
Step 1 of 1: phosphoglycolate phosphatase (EC 3.1.3.18). Genes: D8779_10600 (A0A4T2A5W2)
  2-phosphoglycolate + H2O = glycolate + phosphate [RHEA:14369]
